Organism: Arabidopsis thaliana
Source: MapMan bin assignment (MapMan store resource 532)

Genes assigned to this bin (1):
- PSD (ARM repeat superfamily protein)

MapMan bin: Protein translocation > nucleus > nucleocytoplasmic transport > nuclear transport receptor activities > export karyopherin (XPO3/XPOT)
Identifier: 23.5.2.1.9
Parent bin: Protein translocation > nucleus > nucleocytoplasmic transport > nuclear transport receptor activities
